Carbapenem biosynthesis - Bacteroides parvus
KEGG pathway bhum00332
Organism: Bacteroides parvus (Prokaryotes > Bacteria > Bacteroidota > Bacteroides)
Projected from a reference pathway through KEGG orthologs, so not all of it need apply to this organism.
Class: Metabolism > Biosynthesis of other secondary metabolites

[Reactions]
* L-Glutamate => L-Glutamyl 5-phosphate. ATP + L-Glutamate <=> ADP + L-Glutamyl 5-phosphate (R00239, EC 2.7.2.11). Catalysed by glutamate 5-kinase: proB (JXR92_001940).
* L-Glutamyl 5-phosphate => L-Glutamate 5-semialdehyde. L-Glutamate 5-semialdehyde + Orthophosphate + NADP+ <=> L-Glutamyl 5-phosphate + NADPH + H+ (R03313, EC 1.2.1.41). Catalysed by glutamate-5-semialdehyde dehydrogenase: JXR92_001945.
